Photosynthesis > photophosphorylation > cytochrome b6/f complex > component PetD/IV
Triticum aestivum, MapMan bin assignment (PLAZA 5.0)

Identifier: 1.1.2.4
Parent bin: Photosynthesis > photophosphorylation > cytochrome b6/f complex

Genes assigned to this bin (6):
TraesCS1D03G0470800 TraesCS4D03G0075200 TraesCS5D03G1001300 TraesCS1D03G0379600 petD TraesCSU03G0541300
